Organism: Marnyiella aurantia. Proteins placed by automatic annotation (unreviewed entries).

Sub-pathway: glutaryl-CoA from L-lysine
Step 6 of 6: dihydrolipoyllysine-residue succinyltransferase (EC 2.3.1.61). Genes: odhB (H2507_04640, A0A7D7LP73)
  N(6)-[(R)-dihydrolipoyl]-L-lysyl-[protein] + succinyl-CoA = N(6)-[(R)-S(8)-succinyldihydrolipoyl]-L-lysyl-[protein] + CoA [RHEA:15213]

Pathway: L-lysine degradation via saccharopine pathway (amino-acid degradation) in Marnyiella aurantia.
